# Grina
Organism: Rattus norvegicus (translated from human by orthology)
Evidence: text mining, prediction, high-throughput screens or automatic expansion of pathway diagrams; not curated as such by hand
Identifier: Q6P6R0
Protein name: Protein lifeguard 1

Text-mined or predicted regulation:
- Transcription factors without a cited paper, each regulates transcription of Grina: Egr1, Hnf4a [HOCOMOCO, PAZAR, DoRothEA confidence C]; Mitf, Tfap2c [PAZAR, DoRothEA confidence D]; Pax5 [ENCODE-proximal]